XMP biosynthesis via de novo pathway in Pomatorhinus ruficollis

Class: Purine metabolism. Proteins placed by automatic annotation (unreviewed entries).

Sub-pathway: XMP from IMP
Step 1 of 1: IMP dehydrogenase (EC 1.1.1.205). Genes: Impdh2 (PORRUF_R12361, A0A7L4JDP1)
  IMP + NAD(+) + H2O = XMP + NADH + H(+) [RHEA:11708]
